Organism: Oryza sativa Japonica Group
Source: MapMan bin assignment (MapMan store resource 541)

Genes assigned to this bin (1):
- LOC4333347 (inositol monophosphatase 3)

MapMan bin: Multi-process regulation > phosphatidylinositol and inositol phosphate system > degradation > myo-inositol-1-phosphate phosphatase
Identifier: 27.6.2.1
Parent bin: Multi-process regulation > phosphatidylinositol and inositol phosphate system > degradation
